Organism: Corynebacterium marinum DSM 44953. Proteins placed by automatic annotation (unreviewed entries).

Member: phenylacetate--CoA ligase (EC 6.2.1.30). Genes: paaK (B840_12160, A0A0B6TWP1)
  2-phenylacetate + ATP + CoA = phenylacetyl-CoA + AMP + diphosphate [RHEA:20956]

Pathway: phenylacetate degradation (aromatic compound metabolism) in Corynebacterium marinum DSM 44953.
